A KEGG organism pathway
Organism: Culex quinquefasciatus (southern house mosquito) (Eukaryotes > Animals > Insects > Diptera)
The steps and any description are KEGG's general ones. This genome's genes are matched to them by orthology.

## Reaction sequence 1
1. Pyruvate + Thiamin diphosphate => 2-(alpha-Hydroxyethyl)thiamine diphosphate. Pyruvate + Thiamin diphosphate <=> 2-(alpha-Hydroxyethyl)thiamine diphosphate + CO2 (R00014, EC 1.2.4.1). Catalysed by pyruvate dehydrogenase E1 component subunit alpha: CpipJ_CPIJ001456, CpipJ_CPIJ004390, CpipJ_CPIJ014889; pyruvate dehydrogenase E1 component subunit beta: CpipJ_CPIJ016430.
2. 2-(alpha-Hydroxyethyl)thiamine diphosphate + Enzyme N6-(lipoyl)lysine <=> [Dihydrolipoyllysine-residue acetyltransferase] S-acetyldihydrolipoyllysine + Thiamin diphosphate (R03270, EC 1.2.4.1). Catalysed by pyruvate dehydrogenase E1 component subunit alpha: CpipJ_CPIJ001456, CpipJ_CPIJ004390, CpipJ_CPIJ014889; pyruvate dehydrogenase E1 component subunit beta: CpipJ_CPIJ016430.
3. [Dihydrolipoyllysine-residue acetyltransferase] S-acetyldihydrolipoyllysine <=> Acetyl-CoA + Enzyme N6-(dihydrolipoyl)lysine. Acetyl-CoA + Enzyme N6-(dihydrolipoyl)lysine <=> CoA + [Dihydrolipoyllysine-residue acetyltransferase] S-acetyldihydrolipoyllysine (R02569, EC 2.3.1.12). Catalysed by pyruvate dehydrogenase E2 component (dihydrolipoyllysine-residue acetyltransferase): CpipJ_CPIJ014073, CpipJ_CPIJ016647.
* Alternative to steps 1-3: Pyruvate => Acetyl-CoA. Pyruvate + CoA + NAD+ <=> Acetyl-CoA + CO2 + NADH + H+ (R00209, EC 1.2.1.104). Catalysed by pyruvate dehydrogenase E1 component subunit alpha: CpipJ_CPIJ001456, CpipJ_CPIJ004390, CpipJ_CPIJ014889; pyruvate dehydrogenase E1 component subunit beta: CpipJ_CPIJ016430; dihydrolipoyl dehydrogenase: CpipJ_CPIJ013983, CpipJ_CPIJ019726; pyruvate dehydrogenase E2 component (dihydrolipoyllysine-residue acetyltransferase): CpipJ_CPIJ014073, CpipJ_CPIJ016647.
4. Enzyme N6-(dihydrolipoyl)lysine <=> Enzyme N6-(lipoyl)lysine. Enzyme N6-(dihydrolipoyl)lysine + NAD+ <=> Enzyme N6-(lipoyl)lysine + NADH + H+ (R07618, EC 1.8.1.4). Catalysed by dihydrolipoyl dehydrogenase: CpipJ_CPIJ013983, CpipJ_CPIJ019726.

## Further reactions
* (S)-Malate <=> Pyruvate + CO2. (S)-Malate + NADP+ <=> Pyruvate + CO2 + NADPH + H+ (R00216, EC 1.1.1.40). Catalysed by malate dehydrogenase (oxaloacetate-decarboxylating)(NADP+): CpipJ_CPIJ009607, CpipJ_CPIJ009608, CpipJ_CPIJ012341.
* Oxaloacetate <=> (S)-Malate. (S)-Malate + NAD+ <=> Oxaloacetate + NADH + H+ (R00342, EC 1.1.1.37). Catalysed by malate dehydrogenase: CpipJ_CPIJ002460; malate dehydrogenase: CpipJ_CPIJ003657, CpipJ_CPIJ008366, CpipJ_CPIJ013869.
* Phosphoenolpyruvate => Pyruvate. ATP + Pyruvate <=> ADP + Phosphoenolpyruvate (R00200, EC 2.7.1.40). Catalysed by pyruvate kinase: CpipJ_CPIJ008289.
* Acetyl phosphate => Acetate. Acetyl phosphate + H2O <=> Acetate + Orthophosphate (R00317, EC 3.6.1.7). Catalysed by acylphosphatase: CpipJ_CPIJ009370, CpipJ_CPIJ011780.
* Acetate <=> Acetyl adenylate. ATP + Acetate <=> Diphosphate + Acetyl adenylate (R00316, EC 6.2.1.1). Catalysed by acetyl-CoA synthetase: CpipJ_CPIJ016639.
* Acetyl adenylate <=> Acetyl-CoA. Acetyl adenylate + CoA <=> AMP + Acetyl-CoA (R00236, EC 6.2.1.1). Catalysed by acetyl-CoA synthetase: CpipJ_CPIJ016639.
* Acetyl-CoA => Acetoacetyl-CoA. 2 Acetyl-CoA <=> CoA + Acetoacetyl-CoA (R00238, EC 2.3.1.9). Catalysed by acetyl-CoA C-acetyltransferase: CpipJ_CPIJ015227, CpipJ_CPIJ015618, CpipJ_CPIJ019232.
* Acetyl-CoA => (S)-Malate. (S)-Malate + CoA <=> Acetyl-CoA + H2O + Glyoxylate (R00472, EC 2.3.3.9). Catalysed by malate synthase: CpipJ_CPIJ000005.
* Pyruvate => Oxaloacetate. ATP + Pyruvate + HCO3- <=> ADP + Orthophosphate + Oxaloacetate (R00344, EC 6.4.1.1). Catalysed by pyruvate carboxylase: CpipJ_CPIJ002514.
* Acetyl-CoA => Malonyl-CoA. ATP + Acetyl-CoA + HCO3- <=> ADP + Orthophosphate + Malonyl-CoA (R00742, EC 6.4.1.2). Catalysed by acetyl-CoA carboxylase / biotin carboxylase 1: CpipJ_CPIJ005524.
* Phosphoenolpyruvate => Pyruvate. Nucleoside triphosphate + Pyruvate <=> NDP + Phosphoenolpyruvate (R02320, EC 2.7.1.40). Catalysed by pyruvate kinase: CpipJ_CPIJ008289.
* Oxaloacetate <=> Phosphoenolpyruvate. GTP + Oxaloacetate <=> GDP + Phosphoenolpyruvate + CO2 (R00431, EC 4.1.1.32). Catalysed by phosphoenolpyruvate carboxykinase (GTP): CpipJ_CPIJ010515, CpipJ_CPIJ010516, CpipJ_CPIJ010518.
* Oxaloacetate <=> Phosphoenolpyruvate. ITP + Oxaloacetate <=> IDP + Phosphoenolpyruvate + CO2 (R00726, EC 4.1.1.32). Catalysed by phosphoenolpyruvate carboxykinase (GTP): CpipJ_CPIJ010515, CpipJ_CPIJ010516, CpipJ_CPIJ010518.
* (S)-Malate <=> Fumarate. (S)-Malate <=> Fumarate + H2O (R01082, EC 4.2.1.2). Catalysed by fumarate hydratase, class II: CpipJ_CPIJ008384.
* (S)-Lactate <=> Pyruvate. (S)-Lactate + NAD+ <=> Pyruvate + NADH + H+ (R00703, EC 1.1.1.27). Catalysed by L-lactate dehydrogenase: CpipJ_CPIJ014454, CpipJ_CPIJ016131.
* Ethanol <=> Acetaldehyde. Ethanol + NADP+ <=> Acetaldehyde + NADPH + H+ (R00746, EC 1.1.1.2). Catalysed by alcohol dehydrogenase (NADP+): CpipJ_CPIJ003722.
* Acetaldehyde <=> Acetate. Acetaldehyde + NAD+ + H2O <=> Acetate + NADH + H+ (R00710, EC 1.2.1.3). Catalysed by aldehyde dehydrogenase (NAD+): CpipJ_CPIJ003432, CpipJ_CPIJ007198, CpipJ_CPIJ014581; aldehyde dehydrogenase family 7 member A1: CpipJ_CPIJ009438.
* Ethanol <=> Acetaldehyde. Ethanol + NAD+ <=> Acetaldehyde + NADH + H+ (R00754, EC 1.1.1.1). Catalysed by S-(hydroxymethyl)glutathione dehydrogenase / alcohol dehydrogenase: CpipJ_CPIJ008783.
* (R)-S-Lactoylglutathione => (R)-Lactate. (R)-S-Lactoylglutathione + H2O <=> Glutathione + (R)-Lactate (R01736, EC 3.1.2.6). Catalysed by hydroxyacylglutathione hydrolase: CpipJ_CPIJ016168, CpipJ_CPIJ018016, CpipJ_CPIJ019501.
* (R)-Lactaldehyde <=> Methylglyoxal. (R)-Lactaldehyde + NAD+ <=> Methylglyoxal + NADH + H+ (R02527, EC 1.1.1.79). Catalysed by glyoxylate/hydroxypyruvate reductase: CpipJ_CPIJ001195, CpipJ_CPIJ015671.
* (R)-S-Lactoylglutathione <=> Methylglyoxal. (R)-S-Lactoylglutathione <=> Glutathione + Methylglyoxal (R02530, EC 4.4.1.5). Catalysed by lactoylglutathione lyase: CpipJ_CPIJ010281, CpipJ_CPIJ020092.

## Other genes on the map
* CpipJ_CPIJ019138: fumarylacetoacetate hydrolase domain-containing protein 1 [K29029; EC 5.3.2.2]

## Compounds on the reference map, across all species
Pyruvate; Acetyl-CoA; Acetate; Oxaloacetate; Succinate; Formate; Thiamin diphosphate; Phosphoenolpyruvate; Malonyl-CoA; Acetaldehyde; Fumarate; (S)-Malate; (S)-Lactate; Acetyl phosphate; (R)-Lactate; Acetoacetyl-CoA; (S)-Lactaldehyde; Ethanol; Methylglyoxal; (R)-Lactaldehyde; (R)-2-Hydroxybutane-1,2,4-tricarboxylate; (R)-2-Ethylmalate; alpha-Isopropylmalate; Acetylenedicarboxylate; (R)-S-Lactoylglutathione; 2-Hydroxyethylenedicarboxylate; 2-(alpha-Hydroxyethyl)thiamine diphosphate; Acetyl adenylate; 2-Propylmalate; Enzyme N6-(lipoyl)lysine; Enzyme N6-(dihydrolipoyl)lysine; [Dihydrolipoyllysine-residue acetyltransferase] S-acetyldihydrolipoyllysine

This pathway is Pyruvate metabolism - Culex quinquefasciatus (southern house mosquito).
KEGG pathway cqu00620
Class: Metabolism > Carbohydrate metabolism

## Modules complete in this genome
* Pyruvate oxidation, pyruvate => acetyl-CoA (M00307)

## Related pathways
* Glycolysis / Gluconeogenesis; Citrate cycle (TCA cycle); Fatty acid biosynthesis; Alanine, aspartate and glutamate metabolism; Glycine, serine and threonine metabolism; Valine, leucine and isoleucine biosynthesis; Glyoxylate and dicarboxylate metabolism; Propanoate metabolism; Butanoate metabolism; Nicotinate and nicotinamide metabolism
